A KEGG organism pathway
Organism: Yersinia ruckeri YRB (Prokaryotes > Bacteria > Enterobacteria > Yersinia)
The steps and any description are KEGG's general ones. This genome's genes are matched to them by orthology.

Reactions:
3-Chloro-2-methyldienelactone => 3-Chloro-2-methylmaleylacetate. 3-Chloro-2-methyldienelactone + H2O <=> 3-Chloro-2-methylmaleylacetate (R09220, EC 3.1.1.45). Catalysed by carboxymethylenebutenolidase: BD65_1695.
2-Chloro-5-methyl-cis-dienelactone => 2-Chloro-5-methylmaleylacetate. 2-Chloro-5-methyl-cis-dienelactone + H2O <=> 2-Chloro-5-methylmaleylacetate (R09222, EC 3.1.1.45). Catalysed by carboxymethylenebutenolidase: BD65_1695.

Name of this pathway: Toluene degradation - Yersinia ruckeri YRB
KEGG pathway yru00623
Class: Metabolism > Xenobiotics biodegradation and metabolism
